Solute transport > carrier-mediated transport > MFS superfamily > solute transporter (UNE2)
Quercus lobata, MapMan bin assignment (PLAZA 5.0)

Identifier: 24.2.2.17
Parent bin: Solute transport > carrier-mediated transport > MFS superfamily

Genes assigned to this bin (8):
QL06p049789, QL06p049803, QL06p049810, LOC115993530, QL12p036543, LOC115970814, QL06p049798, QL06p049813
